Organism: Thalassococcus halodurans. Proteins placed by automatic annotation (unreviewed entries).

Sub-pathway: UDP from UMP (UMPK route)
Step 1 of 1: UMP kinase (EC 2.7.4.22). Genes: pyrH (SAMN04488045_1214, A0A1H5VWB3)
  UMP + ATP = UDP + ADP [RHEA:24400]

Sub-pathway: CTP from UDP
Step 2 of 2: CTP synthase (glutamine hydrolyzing) (EC 6.3.4.2). Genes: pyrG (SAMN04488045_0361, A0A1H5SSY8)
  UTP + L-glutamine + ATP + H2O = CTP + L-glutamate + ADP + phosphate + 2 H(+) [RHEA:26426]
  UTP + NH4(+) + ATP = CTP + ADP + phosphate + 2 H(+) [RHEA:16597]
  L-glutamine + H2O = L-glutamate + NH4(+) [RHEA:15889]

Pathway: CTP biosynthesis via de novo pathway (pyrimidine metabolism) in Thalassococcus halodurans.
